L-lysine degradation via saccharopine pathway in Planococcus halocryophilus

Class: Amino-acid degradation. Proteins placed by automatic annotation (unreviewed entries).

Sub-pathway: glutaryl-CoA from L-lysine
Step 6 of 6: dihydrolipoyllysine-residue succinyltransferase (EC 2.3.1.61). Genes: BBI08_04835 (A0A1C7DP06)
  N(6)-[(R)-dihydrolipoyl]-L-lysyl-[protein] + succinyl-CoA = N(6)-[(R)-S(8)-succinyldihydrolipoyl]-L-lysyl-[protein] + CoA [RHEA:15213]
